Gluconeogenesis in Vibrio renipiscarius

Class: Carbohydrate biosynthesis. Proteins placed by automatic annotation (unreviewed entries).

Member: glucose-6-phosphate isomerase (EC 5.3.1.9). Genes: pgi (OJ16_10505, A0A0C2JKF5)
  alpha-D-glucose 6-phosphate = beta-D-fructose 6-phosphate [RHEA:11816]
Member: triose-phosphate isomerase (EC 5.3.1.1). Genes: tpiA (OJ16_08620, A0A0C2NIE4)
  D-glyceraldehyde 3-phosphate = dihydroxyacetone phosphate [RHEA:18585]
Member: phosphoenolpyruvate carboxykinase (ATP) (EC 4.1.1.49). Genes: pckA (OJ16_03090, A0A0C2JT78)
  oxaloacetate + ATP = phosphoenolpyruvate + ADP + CO2 [RHEA:18617]
